Inositol phosphate metabolism - Affinirhizobium gouqiense SSA5.23
KEGG pathway agou00562
Organism: Affinirhizobium gouqiense SSA5.23
Projected from a reference pathway through KEGG orthologs, so not all of it need apply to this organism.
Only part of this genome's gene assignments is listed here.
Class: Metabolism > Carbohydrate metabolism

[Reactions]
- 2-Deoxy-5-keto-D-gluconic acid => 2-Deoxy-5-keto-D-gluconic acid 6-phosphate. 2-Deoxy-5-keto-D-gluconic acid + ATP <=> 2-Deoxy-5-keto-D-gluconic acid 6-phosphate + ADP (R05661, EC 2.7.1.92). Catalysed by 5-dehydro-2-deoxygluconokinase: iolC (QTJ18_19270).
- Glycerone phosphate => D-Glyceraldehyde 3-phosphate. D-Glyceraldehyde 3-phosphate <=> Glycerone phosphate (R01015, EC 5.3.1.1). Catalysed by triosephosphate isomerase (TIM): tpiA (QTJ18_13110).
